L-proline biosynthesis in Spiribacter vilamensis

Class: Amino-acid biosynthesis. Proteins placed by automatic annotation (unreviewed entries).

Sub-pathway: L-glutamate 5-semialdehyde from L-glutamate
Step 1 of 2: glutamate 5-kinase (EC 2.7.2.11). Genes: proB (EV698_0169, A0A4Q8CYA9)
  L-glutamate + ATP = L-glutamyl 5-phosphate + ADP [RHEA:14877]
Step 2 of 2: glutamate-5-semialdehyde dehydrogenase (EC 1.2.1.41). Genes: proA (EV698_0052, A0A4Q8CY18)
  L-glutamate 5-semialdehyde + phosphate + NADP(+) = L-glutamyl 5-phosphate + NADPH + H(+) [RHEA:19541]

Sub-pathway: L-proline from L-glutamate 5-semialdehyde
Step 1 of 1: pyrroline-5-carboxylate reductase (EC 1.5.1.2). Genes: proC (EV698_1503, A0A4Q8D1I7)
  L-proline + NAD(+) = (S)-1-pyrroline-5-carboxylate + NADH + 2 H(+) [RHEA:14105]
  L-proline + NADP(+) = (S)-1-pyrroline-5-carboxylate + NADPH + 2 H(+) [RHEA:14109]
